# Vesicle trafficking > endocytic trafficking > ESCRT-mediated sorting

Organism: Eucalyptus grandis
Source: MapMan bin assignment (PLAZA 5.0)

Vesicle trafficking > endocytic trafficking > ESCRT-mediated sorting > ESCRT-I complex (5):
- LOC104418872 (SH3 domain-containing protein 2)
- LOC104438802 (vacuolar protein-sorting-associated protein 37 homolog 1)
- LOC104441071 (vacuolar protein sorting-associated protein 28 homolog 1)
- LOC104445358 (vacuolar protein sorting-associated protein 28 homolog 1)
- LOC104448804 (SH3 domain-containing protein 2)

Vesicle trafficking > endocytic trafficking > ESCRT-mediated sorting > ESCRT-II complex (4):
LOC104444279, LOC104444285, LOC104450231, LOC104454054

Vesicle trafficking > endocytic trafficking > ESCRT-mediated sorting > ESCRT-III complex (18):
- Eucgr.C00837
- LOC104416015 (vacuolar protein sorting-associated protein 20 homolog 2)
- LOC104416361 (protein FREE1)
- LOC104416368 (protein FREE1)
- LOC104416370 (protein FREE1)
- LOC104421157 (vacuolar protein sorting-associated protein 60.2)
- LOC104422996 (vacuolar protein sorting-associated protein 2 homolog 1)
- LOC104428068 (vacuolar protein sorting-associated protein 2 homolog 3)
- LOC104430615 (vacuolar protein sorting-associated protein 32 homolog 1)
- LOC104434059 (vacuolar protein sorting-associated protein 24 homolog 1)
- LOC104436524 (vacuolar protein sorting-associated protein 32 homolog 2)
- LOC104436527 (vacuolar protein sorting-associated protein 32 homolog 1)
- LOC104436529 (vacuolar protein sorting-associated protein 32 homolog 1)
- LOC104436531 (vacuolar protein sorting-associated protein 32 homolog 2)
- LOC104437814 (vacuolar protein sorting-associated protein 32 homolog 2)
- LOC104441242 (vacuolar protein sorting-associated protein 2 homolog 2)
- LOC104449942 (ESCRT-related protein CHMP1B)
- LOC104454085 (vacuolar protein sorting-associated protein 60.1)

Vesicle trafficking > endocytic trafficking > ESCRT-mediated sorting > VPS4-VTA1 ESCRT-disassembly complex (2):
LOC104450272, LOC104433998

Vesicle trafficking > endocytic trafficking > ESCRT-mediated sorting > ESCRT-regulatory factor (ISTL) (14):
Eucgr.C01046, Eucgr.I02282, LOC104449868, LOC104436604, LOC104450798, LOC104424886, LOC104423678, LOC104453806, Eucgr.I00610, LOC104440388, LOC104453790, LOC104433287, Eucgr.I00613, Eucgr.C03936

Identifier: 22.4.1
Parent bin: Vesicle trafficking > endocytic trafficking
Child terms with annotated genes: Vesicle trafficking > endocytic trafficking > ESCRT-mediated sorting > ESCRT-I complex (5); Vesicle trafficking > endocytic trafficking > ESCRT-mediated sorting > ESCRT-II complex (4); Vesicle trafficking > endocytic trafficking > ESCRT-mediated sorting > ESCRT-III complex (18); Vesicle trafficking > endocytic trafficking > ESCRT-mediated sorting > VPS4-VTA1 ESCRT-disassembly complex (2); Vesicle trafficking > endocytic trafficking > ESCRT-mediated sorting > ESCRT-regulatory factor (ISTL) (14)
